DUMP biosynthesis in Semnornis frantzii

Class: Pyrimidine metabolism. Proteins placed by automatic annotation (unreviewed entries).

Sub-pathway: dUMP from dCTP (dUTP route)
Step 2 of 2: dUTP diphosphatase (EC 3.6.1.23). Genes: Dut (SEMFRA_R08542, A0A7L2IPA0)
  dUTP + H2O = dUMP + diphosphate + H(+) [RHEA:10248]
